Lysine degradation - Halobacillus mangrovi
KEGG pathway hmn00310
Organism: Halobacillus mangrovi (Prokaryotes > Bacteria > Bacilli > Halobacillus)
The steps and any description are KEGG's general ones. This genome's genes are matched to them by orthology.
Class: Metabolism > Amino acid metabolism

Lysine degradation, bacteria, L-lysine => succinate (module M00956, partly present)
1. L-Lysine => Cadaverine. Reaction R00462. No gene is listed for this step.
2. Cadaverine => 5-Aminopentanal. Reaction R12214. No gene is listed for this step.
3. 5-Aminopentanal => 5-Aminopentanoate. Reaction R12215. No gene is listed for this step.
4. 5-Aminopentanoate <=> 5-Oxopentanoate. 5-Aminopentanoate + 2-Oxoglutarate <=> 5-Oxopentanoate + L-Glutamate (R02274, EC 2.6.1.48). Catalysed by 4-aminobutyrate aminotransferase / (S)-3-amino-2-methylpropionate transaminase / 5-aminovalerate transaminase: HM131_05220.
5. 5-Oxopentanoate <=> Glutarate. 5-Oxopentanoate + NAD+ + H2O <=> Glutarate + NADH + H+ (R02401, EC 1.2.1.20). Catalysed by succinate-semialdehyde dehydrogenase / glutarate-semialdehyde dehydrogenase: gabD (HM131_05250), gabD (HM131_17515).
6. Glutarate + 2-Oxoglutarate => (S)-2-Hydroxyglutarate + Succinate. Glutarate + 2-Oxoglutarate + Oxygen <=> (S)-2-Hydroxyglutarate + Succinate + CO2 (R12216, EC 1.14.11.64). Catalysed by glutarate dioxygenase: HM131_05905.
7. (S)-2-Hydroxyglutarate => 2-Oxoglutarate. (S)-2-Hydroxyglutarate + Quinone <=> 2-Oxoglutarate + Hydroquinone (R12217, EC 1.1.5.13). Catalysed by (S)-2-hydroxyglutarate dehydrogenase: HM131_05910.

Further reactions
Acetoacetyl-CoA => Acetyl-CoA. 2 Acetyl-CoA <=> CoA + Acetoacetyl-CoA (R00238, EC 2.3.1.9). Catalysed by acetyl-CoA C-acetyltransferase: HM131_03965, HM131_06310, HM131_06375, HM131_08545, HM131_11125.
[Dihydrolipoyllysine-residue succinyltransferase] S-glutaryldihydrolipoyllysine => Glutaryl-CoA. Glutaryl-CoA + Enzyme N6-(dihydrolipoyl)lysine <=> CoA + [Dihydrolipoyllysine-residue succinyltransferase] S-glutaryldihydrolipoyllysine (R02571, EC 2.3.1.61). Catalysed by 2-oxoglutarate dehydrogenase E2 component (dihydrolipoamide succinyltransferase): HM131_15715.
Enzyme N6-(dihydrolipoyl)lysine => Enzyme N6-(lipoyl)lysine. Enzyme N6-(dihydrolipoyl)lysine + NAD+ <=> Enzyme N6-(lipoyl)lysine + NADH + H+ (R07618, EC 1.8.1.4). Catalysed by dihydrolipoyl dehydrogenase: HM131_09835, HM131_12600.
Acetoacetate + Butanoyl-CoA => Acetoacetyl-CoA. Butanoyl-CoA + Acetoacetate <=> Butanoic acid + Acetoacetyl-CoA (R01365, EC 2.8.3.9). Catalysed by acetate CoA/acetoacetate CoA-transferase alpha subunit: HM131_02925; acetate CoA/acetoacetate CoA-transferase beta subunit: HM131_02930.
D-Lysine <=> 6-Amino-2-oxohexanoate. D-Lysine + 2-Oxo acid <=> 6-Amino-2-oxohexanoate + D-Amino acid (R02851, EC 2.6.1.21). Catalysed by D-alanine transaminase: HM131_15475.
4-Trimethylammoniobutanal => 4-Trimethylammoniobutanoate. 4-Trimethylammoniobutanal + NAD+ + H2O <=> 4-Trimethylammoniobutanoate + NADH + H+ (R03283, EC 1.2.1.3). Catalysed by aldehyde dehydrogenase (NAD+): HM131_09930, HM131_12570.
